Pathway: Lipoic acid metabolism - Oryzias latipes (Japanese medaka)
KEGG pathway ola00785
Organism: Oryzias latipes (Japanese medaka) (Eukaryotes > Animals > Fishes > other Teleostei)
Genes are placed on KEGG's reference pathway by orthology. The organism may not use every step.
Class: Metabolism > Metabolism of cofactors and vitamins

## Pyruvate oxidation, pyruvate => acetyl-CoA (module M00307, complete in this genome)
1) Pyruvate + Thiamin diphosphate => 2-(alpha-Hydroxyethyl)thiamine diphosphate. Pyruvate + Thiamin diphosphate <=> 2-(alpha-Hydroxyethyl)thiamine diphosphate + CO2 (R00014, EC 1.2.4.1). Catalysed by pyruvate dehydrogenase E1 component subunit alpha: pdha1a (101165911), 101174054; pyruvate dehydrogenase E1 component subunit beta: pdhb (100049362).
2) 2-(alpha-Hydroxyethyl)thiamine diphosphate + Enzyme N6-(lipoyl)lysine <=> [Dihydrolipoyllysine-residue acetyltransferase] S-acetyldihydrolipoyllysine + Thiamin diphosphate (R03270, EC 1.2.4.1). Catalysed by pyruvate dehydrogenase E1 component subunit alpha: pdha1a, 101174054; pyruvate dehydrogenase E1 component subunit beta: pdhb.
3) [Dihydrolipoyllysine-residue acetyltransferase] S-acetyldihydrolipoyllysine => Acetyl-CoA + Enzyme N6-(dihydrolipoyl)lysine. Acetyl-CoA + Enzyme N6-(dihydrolipoyl)lysine <=> CoA + [Dihydrolipoyllysine-residue acetyltransferase] S-acetyldihydrolipoyllysine (R02569, EC 2.3.1.12). Catalysed by pyruvate dehydrogenase E2 component (dihydrolipoyllysine-residue acetyltransferase): dlat (101165830).
  Alternative to steps 1-3: Pyruvate => Acetyl-CoA. Pyruvate + CoA + NAD+ <=> Acetyl-CoA + CO2 + NADH + H+ (R00209, EC 1.2.1.104). Catalysed by pyruvate dehydrogenase E1 component subunit alpha: pdha1a, 101174054; pyruvate dehydrogenase E1 component subunit beta: pdhb; dihydrolipoyl dehydrogenase: dld (101168947); pyruvate dehydrogenase E2 component (dihydrolipoyllysine-residue acetyltransferase): dlat.
4) Enzyme N6-(dihydrolipoyl)lysine <=> Enzyme N6-(lipoyl)lysine. Enzyme N6-(dihydrolipoyl)lysine + NAD+ <=> Enzyme N6-(lipoyl)lysine + NADH + H+ (R07618, EC 1.8.1.4). Catalysed by dihydrolipoyl dehydrogenase: dld.

## Glycine cleavage system (module M00621, complete in this genome)
1) Glycine + Lipoylprotein <=> [Protein]-S8-aminomethyldihydrolipoyllysine + CO2 (R03425, EC 1.4.4.2). Catalysed by glycine cleavage system P protein (glycine dehydrogenase): gldc (101160738).
2) [Protein]-S8-aminomethyldihydrolipoyllysine + Tetrahydrofolate <=> Dihydrolipoylprotein + 5,10-Methylenetetrahydrofolate + Ammonia (R04125, EC 2.1.2.10). Catalysed by glycine cleavage system T protein (aminomethyltransferase): amt (101170344).
3) Dihydrolipoylprotein <=> Lipoylprotein. Dihydrolipoylprotein + NAD+ <=> Lipoylprotein + NADH + H+ (R03815, EC 1.8.1.4). Catalysed by dihydrolipoyl dehydrogenase: dld.
4) From the substrate of step 2: Glycine + Tetrahydrofolate => Ammonia + 5,10-Methylenetetrahydrofolate. Glycine + Tetrahydrofolate + NAD+ <=> 5,10-Methylenetetrahydrofolate + Ammonia + CO2 + NADH + H+ (R01221, EC 1.4.1.27). Catalysed by glycine cleavage system P protein (glycine dehydrogenase): gldc; dihydrolipoyl dehydrogenase: dld; glycine cleavage system T protein (aminomethyltransferase): amt; glycine cleavage system H protein: gcshb (101156637), gcsha (101155190).

## Lipoic acid biosynthesis, animals and bacteria, octanoyl-ACP => dihydrolipoyl-H => dihydrolipoyl-E2 (module M00883, complete in this genome)
1) Octanoyl-[acp] => [Glycine cleavage system H]-N6-octanoyl-L-lysine. Octanoyl-[acp] + Glycine cleavage system H <=> [Glycine cleavage system H]-N6-octanoyl-L-lysine + Acyl-carrier protein (R12428, EC 2.3.1.181). Catalysed by lipoyl(octanoyl) transferase 2: lipt2 (101175376).
2) [Glycine cleavage system H]-N6-octanoyl-L-lysine => Dihydrolipoylprotein. [Glycine cleavage system H]-N6-octanoyl-L-lysine + [Fe-S] cluster scaffold protein carrying a [4Fe-4S]2+ cluster + 2 S-Adenosyl-L-methionine + 2 Reduced [2Fe-2S] ferredoxin + 8 H+ <=> Dihydrolipoylprotein + [Fe-S] cluster scaffold protein + 2 Hydrogen sulfide + 4 Fe2+ + 2 L-Methionine + 2 5'-Deoxyadenosine + 2 Oxidized [2Fe-2S] ferredoxin (R12424, EC 2.8.1.8). Catalysed by lipoyl synthase: lias (101165533).
3) Dihydrolipoylprotein => Enzyme N6-(dihydrolipoyl)lysine. Dihydrolipoylprotein + Lipoyl-carrier protein E2 <=> Glycine cleavage system H + Enzyme N6-(dihydrolipoyl)lysine (R12432, EC 2.3.1.204). Catalysed by lipoyltransferase 1: lipt1 (101156801).

## Lipoic acid biosynthesis, plants and bacteria, octanoyl-ACP => dihydrolipoyl-E2/H (module M00881, partly present)
1) Octanoyl-[acp] => [Lipoyl-carrier protein E2]-N6-octanoyl-L-lysine. Octanoyl-[acp] + Lipoyl-carrier protein E2 <=> [Lipoyl-carrier protein E2]-N6-octanoyl-L-lysine + Acyl-carrier protein (R12427, EC 2.3.1.181). Catalysed by lipoyltransferase 1: lipt1.
2) [Lipoyl-carrier protein E2]-N6-octanoyl-L-lysine => Enzyme N6-(dihydrolipoyl)lysine. [Lipoyl-carrier protein E2]-N6-octanoyl-L-lysine + [Fe-S] cluster scaffold protein carrying a [4Fe-4S]2+ cluster + 2 S-Adenosyl-L-methionine + 2 Reduced [2Fe-2S] ferredoxin + 8 H+ <=> Enzyme N6-(dihydrolipoyl)lysine + [Fe-S] cluster scaffold protein + 2 Hydrogen sulfide + 4 Fe2+ + 2 L-Methionine + 2 5'-Deoxyadenosine + 2 Oxidized [2Fe-2S] ferredoxin (R12423, EC 2.8.1.8). Catalysed by lipoyl synthase: lias.
3) From the substrate of step 1: Octanoyl-[acp] => [Glycine cleavage system H]-N6-octanoyl-L-lysine. Reaction R12428 (lipt2), as in step 1 of module M00883.
4) [Glycine cleavage system H]-N6-octanoyl-L-lysine => Dihydrolipoylprotein. Reaction R12424 (lias), as in step 2 of module M00883.

## Further reactions
  Links Enzyme N6-(dihydrolipoyl)lysine + 2-Methylpropanoyl-CoA and [Dihydrolipoyllysine-residue (2-methylpropanoyl)transferase] S-(2-methylpropanoyl)dihydrolipoyllysine. 2-Methylpropanoyl-CoA + Enzyme N6-(dihydrolipoyl)lysine <=> CoA + [Dihydrolipoyllysine-residue (2-methylpropanoyl)transferase] S-(2-methylpropanoyl)dihydrolipoyllysine (R02662, EC 2.3.1.168). Catalysed by 2-oxoisovalerate dehydrogenase E2 component (dihydrolipoyl transacylase): dbt (101162202).
  Links Enzyme N6-(dihydrolipoyl)lysine + (S)-2-Methylbutanoyl-CoA and [Dihydrolipoyllysine-residue (2-methylpropanoyl)transferase] S-(2-methylbutanoyl)dihydrolipoyllysine. (S)-2-Methylbutanoyl-CoA + Enzyme N6-(dihydrolipoyl)lysine <=> CoA + [Dihydrolipoyllysine-residue (2-methylpropanoyl)transferase] S-(2-methylbutanoyl)dihydrolipoyllysine (R03174, EC 2.3.1.168). Catalysed by 2-oxoisovalerate dehydrogenase E2 component (dihydrolipoyl transacylase): dbt.
  Links Enzyme N6-(dihydrolipoyl)lysine + 3-Methylbutanoyl-CoA and [Dihydrolipoyllysine-residue (2-methylpropanoyl)transferase] S-(3-methylbutanoyl)dihydrolipoyllysine. 3-Methylbutanoyl-CoA + Enzyme N6-(dihydrolipoyl)lysine <=> CoA + [Dihydrolipoyllysine-residue (2-methylpropanoyl)transferase] S-(3-methylbutanoyl)dihydrolipoyllysine (R04097, EC 2.3.1.168). Catalysed by 2-oxoisovalerate dehydrogenase E2 component (dihydrolipoyl transacylase): dbt.
  2-Oxoglutarate + Thiamin diphosphate => 3-Carboxy-1-hydroxypropyl-ThPP. 2-Oxoglutarate + Thiamin diphosphate <=> 3-Carboxy-1-hydroxypropyl-ThPP + CO2 (R00621, EC 1.2.4.2). Catalysed by 2-oxoglutarate dehydrogenase E1 component: ogdha (101171674), ogdhb (101160253).
  3-Carboxy-1-hydroxypropyl-ThPP + Enzyme N6-(lipoyl)lysine <=> [Dihydrolipoyllysine-residue succinyltransferase] S-succinyldihydrolipoyllysine + Thiamin diphosphate (R03316, EC 1.2.4.2). Catalysed by 2-oxoglutarate dehydrogenase E1 component: ogdha, ogdhb.
  Links Thiamin diphosphate + 3-Methyl-2-oxobutanoic acid and 2-Methyl-1-hydroxypropyl-ThPP. 3-Methyl-2-oxobutanoic acid + Thiamin diphosphate <=> 2-Methyl-1-hydroxypropyl-ThPP + CO2 (R07599, EC 1.2.4.4). Catalysed by 2-oxoisovalerate dehydrogenase E1 component subunit alpha: bckdha (101166649); 2-oxoisovalerate dehydrogenase E1 component subunit beta: bckdhb (101170333).
  Links 2-Methyl-1-hydroxypropyl-ThPP + Enzyme N6-(lipoyl)lysine and Thiamin diphosphate + [Dihydrolipoyllysine-residue (2-methylpropanoyl)transferase] S-(2-methylpropanoyl)dihydrolipoyllysine. 2-Methyl-1-hydroxypropyl-ThPP + Enzyme N6-(lipoyl)lysine <=> [Dihydrolipoyllysine-residue (2-methylpropanoyl)transferase] S-(2-methylpropanoyl)dihydrolipoyllysine + Thiamin diphosphate (R07600, EC 1.2.4.4). Catalysed by 2-oxoisovalerate dehydrogenase E1 component subunit alpha: bckdha; 2-oxoisovalerate dehydrogenase E1 component subunit beta: bckdhb.
  Links Thiamin diphosphate + 4-Methyl-2-oxopentanoate and 3-Methyl-1-hydroxybutyl-ThPP. 4-Methyl-2-oxopentanoate + Thiamin diphosphate <=> 3-Methyl-1-hydroxybutyl-ThPP + CO2 (R07601, EC 1.2.4.4). Catalysed by 2-oxoisovalerate dehydrogenase E1 component subunit alpha: bckdha; 2-oxoisovalerate dehydrogenase E1 component subunit beta: bckdhb.
  Links 3-Methyl-1-hydroxybutyl-ThPP + Enzyme N6-(lipoyl)lysine and Thiamin diphosphate + [Dihydrolipoyllysine-residue (2-methylpropanoyl)transferase] S-(3-methylbutanoyl)dihydrolipoyllysine. 3-Methyl-1-hydroxybutyl-ThPP + Enzyme N6-(lipoyl)lysine <=> [Dihydrolipoyllysine-residue (2-methylpropanoyl)transferase] S-(3-methylbutanoyl)dihydrolipoyllysine + Thiamin diphosphate (R07602, EC 1.2.4.4). Catalysed by 2-oxoisovalerate dehydrogenase E1 component subunit alpha: bckdha; 2-oxoisovalerate dehydrogenase E1 component subunit beta: bckdhb.
  Links Thiamin diphosphate + (S)-3-Methyl-2-oxopentanoic acid and 2-Methyl-1-hydroxybutyl-ThPP. (S)-3-Methyl-2-oxopentanoic acid + Thiamin diphosphate <=> 2-Methyl-1-hydroxybutyl-ThPP + CO2 (R07603, EC 1.2.4.4). Catalysed by 2-oxoisovalerate dehydrogenase E1 component subunit alpha: bckdha; 2-oxoisovalerate dehydrogenase E1 component subunit beta: bckdhb.
  Links 2-Methyl-1-hydroxybutyl-ThPP + Enzyme N6-(lipoyl)lysine and Thiamin diphosphate + [Dihydrolipoyllysine-residue (2-methylpropanoyl)transferase] S-(2-methylbutanoyl)dihydrolipoyllysine. 2-Methyl-1-hydroxybutyl-ThPP + Enzyme N6-(lipoyl)lysine <=> [Dihydrolipoyllysine-residue (2-methylpropanoyl)transferase] S-(2-methylbutanoyl)dihydrolipoyllysine + Thiamin diphosphate (R07604, EC 1.2.4.4). Catalysed by 2-oxoisovalerate dehydrogenase E1 component subunit alpha: bckdha; 2-oxoisovalerate dehydrogenase E1 component subunit beta: bckdhb.
  Thiamin diphosphate + 2-Oxoadipate => 4-Carboxy-1-hydroxybutyryl-ThPP. 2-Oxoadipate + Thiamin diphosphate <=> 4-Carboxy-1-hydroxybutyryl-ThPP + CO2 (R13166, EC 1.2.4.-). Catalysed by 2-oxoadipate dehydrogenase E1 component: dhtkd1 (101175318).
  4-Carboxy-1-hydroxybutyryl-ThPP + Enzyme N6-(lipoyl)lysine <=> [Dihydrolipoyllysine-residue succinyltransferase] S-glutaryldihydrolipoyllysine + Thiamin diphosphate (R13167, EC 1.2.4.-). Catalysed by 2-oxoadipate dehydrogenase E1 component: dhtkd1.
  [Dihydrolipoyllysine-residue succinyltransferase] S-glutaryldihydrolipoyllysine => Enzyme N6-(dihydrolipoyl)lysine + Glutaryl-CoA. Glutaryl-CoA + Enzyme N6-(dihydrolipoyl)lysine <=> CoA + [Dihydrolipoyllysine-residue succinyltransferase] S-glutaryldihydrolipoyllysine (R02571, EC 2.3.1.61). Catalysed by 2-oxoglutarate dehydrogenase E2 component (dihydrolipoamide succinyltransferase): dlst (101166427).
  [Dihydrolipoyllysine-residue succinyltransferase] S-succinyldihydrolipoyllysine => Succinyl-CoA + Enzyme N6-(dihydrolipoyl)lysine. Succinyl-CoA + Enzyme N6-(dihydrolipoyl)lysine <=> CoA + [Dihydrolipoyllysine-residue succinyltransferase] S-succinyldihydrolipoyllysine (R02570, EC 2.3.1.61). Catalysed by 2-oxoglutarate dehydrogenase E2 component (dihydrolipoamide succinyltransferase): dlst.
  Lipoyl-AMP => Enzyme N6-(lipoyl)lysine. Lipoyl-AMP + Lipoyl-carrier protein E2 <=> Enzyme N6-(lipoyl)lysine + AMP (R12450). Catalysed by lipoyltransferase 1: lipt1.

## Compounds on the reference map, across all species
CO2; Ammonia; Pyruvate; Acetyl-CoA; 2-Oxoglutarate; Glycine; Thiamin diphosphate; Succinyl-CoA; Tetrahydrofolate; 3-Methyl-2-oxobutanoic acid; 5,10-Methylenetetrahydrofolate; 4-Methyl-2-oxopentanoate; 2-Oxoadipate; Glutaryl-CoA; 2-Methylpropanoyl-CoA; (S)-3-Methyl-2-oxopentanoic acid; [Protein]-S8-aminomethyldihydrolipoyllysine; Octanoyl-CoA; Lipoylprotein; Dihydrolipoate; 3-Methylbutanoyl-CoA; Dihydrolipoylprotein; 2-(alpha-Hydroxyethyl)thiamine diphosphate; 3-Carboxy-1-hydroxypropyl-ThPP; Octanoyl-[acp]; [Dihydrolipoyllysine-residue succinyltransferase] S-glutaryldihydrolipoyllysine; Octanoic acid; Enzyme N6-(lipoyl)lysine; Enzyme N6-(dihydrolipoyl)lysine; 3-Methyl-1-hydroxybutyl-ThPP; [Dihydrolipoyllysine-residue (2-methylpropanoyl)transferase] S-(3-methylbutanoyl)dihydrolipoyllysine; 2-Methyl-1-hydroxypropyl-ThPP; [Dihydrolipoyllysine-residue (2-methylpropanoyl)transferase] S-(2-methylpropanoyl)dihydrolipoyllysine; 2-Methyl-1-hydroxybutyl-ThPP; [Dihydrolipoyllysine-residue (2-methylpropanoyl)transferase] S-(2-methylbutanoyl)dihydrolipoyllysine; (S)-2-Methylbutanoyl-CoA; Lipoyl-AMP; (R)-Lipoate; [Dihydrolipoyllysine-residue succinyltransferase] S-succinyldihydrolipoyllysine; [Dihydrolipoyllysine-residue acetyltransferase] S-acetyldihydrolipoyllysine; [Glycine cleavage system H]-N6-octanoyl-L-lysine; [Lipoyl-carrier protein E2]-N6-octanoyl-L-lysine; Dihydrolipoyl-AMP; 4-Carboxy-1-hydroxybutyryl-ThPP

## Modules complete in this genome
  Glycine cleavage system (M00621)
  Pyruvate oxidation, pyruvate => acetyl-CoA (M00307)
  Lipoic acid biosynthesis, eukaryotes, octanoyl-ACP => dihydrolipoyl-H (M00882)
  Lipoic acid biosynthesis, animals and bacteria, octanoyl-ACP => dihydrolipoyl-H => dihydrolipoyl-E2 (M00883)

## Related pathways
  Citrate cycle (TCA cycle); Fatty acid biosynthesis; Glycine, serine and threonine metabolism; Valine, leucine and isoleucine degradation; Lysine degradation; Pyruvate metabolism
